Purine salvage in Deinococcus radiodurans R1 ATCC 13939 DSM 20539

Genome GCF_000008565.1 (Deinococcota); 3 of 5 orthologous groups present.

- DeoD, Purine-nucleoside phosphorylase (COG0813; EC 2.4.2.1): DR_RS11105 (WP_027479926.1, 239 aa)
- Apt, Adenine/guanine phosphoribosyltransferases (COG0503; EC 2.4.2.7): DR_RS02935 (WP_027479526.1, 176 aa), DR_RS04545 (WP_010887523.1, 180 aa), DR_RS08260 (WP_010888255.1, 193 aa)
- HptA, Hypoxanthine-guanine phosphoribosyltransferase (COG0634; EC 2.4.2.8): DR_RS07070 (WP_010888017.1, 176 aa)
Not found in this genome: XapA (COG0005), Hpt1 (COG2236)
